Organism: Candidatus Velamenicoccus archaeovorus LiM, genome GCF_004102945.1 (Other_Bacteria); 3 of 11 orthologous groups of one pathway present.

- PyrR, Uracil phosphoribosyltransferase (COG2065; EC 2.4.2.9): BU251_RS08160 (WP_128700689.1, 180 aa)
  UMP + diphosphate = 5-phospho-alpha-D-ribose 1-diphosphate + uracil
- NrdA, Ribonucleotide reductase alpha subunit (COG0209; EC 1.17.4.1): BU251_RS06915 (WP_128700320.1, 767 aa)
  a 2'-deoxyribonucleoside 5'-diphosphate + [thioredoxin]-disulfide + H2O = a ribonucleoside 5'-diphosphate + [thioredoxin]-dithiol
- Udp, Uridine phosphorylase (COG2820; EC 2.4.2.3): BU251_RS07785 (WP_128700604.1, 250 aa)
  uridine + phosphate = alpha-D-ribose 1-phosphate + uracil
Not found in this genome: Cdd (COG0295), SsnA (COG0402), Upp (COG0035), Udk (COG0572), DeoA (COG0213), NrdB (COG0208), Tdk (COG1435), URH1 (COG1957)

Pathway or system: Pyrimidine salvage.
